Organism: Cohnella herbarum. Proteins placed by automatic annotation (unreviewed entries).

Sub-pathway: (S)-dihydroorotate from bicarbonate
Step 1 of 3: carbamoyl-phosphate synthase (glutamine-hydrolyzing) (EC 6.3.5.5); glutaminase (EC 3.5.1.2). Genes: carA (HH215_10515, A0A7Z2VIN2)
  hydrogencarbonate + L-glutamine + 2 ATP + H2O = carbamoyl phosphate + L-glutamate + 2 ADP + phosphate + 2 H(+) [RHEA:18633]
  L-glutamine + H2O = L-glutamate + NH4(+) [RHEA:15889]
Step 1 of 3: carbamoyl-phosphate synthase (glutamine-hydrolyzing) (EC 6.3.5.5); carbamoyl-phosphate synthase (ammonia) (EC 6.3.4.16). Genes: carB (HH215_10510, A0A7Z2VHY7)
  hydrogencarbonate + L-glutamine + 2 ATP + H2O = carbamoyl phosphate + L-glutamate + 2 ADP + phosphate + 2 H(+) [RHEA:18633]
  hydrogencarbonate + NH4(+) + 2 ATP = carbamoyl phosphate + 2 ADP + phosphate + 2 H(+) [RHEA:18029]
Step 2 of 3: aspartate carbamoyltransferase (EC 2.1.3.2). Genes: pyrB (HH215_25895, A0A7Z2VNP4)
  carbamoyl phosphate + L-aspartate = N-carbamoyl-L-aspartate + phosphate + H(+) [RHEA:20013]
Step 3 of 3: dihydroorotase (EC 3.5.2.3). Genes: pyrC (HH215_10520, A0A7Z2VIK0)
  (S)-dihydroorotate + H2O = N-carbamoyl-L-aspartate + H(+) [RHEA:24296]

Sub-pathway: orotate from (S)-dihydroorotate (quinone route)
Step 1 of 1: dihydroorotate dehydrogenase (quinone) (EC 1.3.5.2); dihydroorotate dehydrogenase (NAD(+)) (EC 1.3.1.14). Genes: pyrD (HH215_00910, A0A7Z2VET7)
  (S)-dihydroorotate + a quinone = orotate + a quinol [RHEA:30187]
  (S)-dihydroorotate + NAD(+) = orotate + NADH + H(+) [RHEA:13513]

Sub-pathway: UMP from orotate
Step 1 of 2: orotate phosphoribosyltransferase (EC 2.4.2.10). Genes: pyrE (HH215_10500, A0A7Z2VHX7)
  orotidine 5'-phosphate + diphosphate = orotate + 5-phospho-alpha-D-ribose 1-diphosphate [RHEA:10380]
Step 2 of 2: orotidine-5'-phosphate decarboxylase (EC 4.1.1.23). Genes: pyrF (HH215_10505, A0A7Z2VIC0)
  orotidine 5'-phosphate + H(+) = UMP + CO2 [RHEA:11596]

Pathway: UMP biosynthesis via de novo pathway (pyrimidine metabolism) in Cohnella herbarum.
